# ABC transporters - Cervus canadensis (wapiti)
KEGG pathway ccad02010
Organism: Cervus canadensis (wapiti) (Eukaryotes > Animals > Mammals > Artiodactyla)
Projected from a reference pathway through KEGG orthologs, so not all of it need apply to this organism.
Class: Environmental Information Processing > Membrane transport

[Genes]
  ABCA1 (122431656): phospholipid-transporting ATPase ABCA1 isoform X1 [K05641]
  ABCA2 (122442412): ATP-binding cassette sub-family A member 2 isoform X1 [K05642]
  122433542: phospholipid-transporting ATPase ABCA3-like [K05643]
  122433545: phospholipid-transporting ATPase ABCA3-like [K05643]
  122433474: ATP-binding cassette sub-family A member 17-like [K05643]
  ABCA3 (122433226): phospholipid-transporting ATPase ABCA3 isoform X1 [K05643]
  ABCA4 (122428759): retinal-specific phospholipid-transporting ATPase ABCA4 [K05644]
  ABCA12 (122426796): glucosylceramide transporter ABCA12 [K05646]
  ABCA13 (122438059): ATP-binding cassette sub-family A member 13 isoform X1 [K05647]
  ABCA5 (122428581): cholesterol transporter ABCA5 isoform X1 [K05648]
  ABCA6 (122428031): ATP-binding cassette sub-family A member 6 isoform X1 [K05649]
  122427794: ATP-binding cassette sub-family A member 9-like isoform X1 [K05651]
  ABCA10 (122428394): ATP-binding cassette sub-family A member 10 isoform X1 [K05652]
  TAP1 (122429562): antigen peptide transporter 1 [K05653; EC 7.4.2.14]
  TAP2 (122429858): antigen peptide transporter 2 [K05654; EC 7.4.2.14]
  ABCB9 (122424288): ABC-type oligopeptide transporter ABCB9 isoform X1 [K05656]
  ABCB10 (122446699): ATP-binding cassette sub-family B member 10, mitochondrial isoform X1 [K05657]
  122438222: ATP-dependent translocase ABCB1-like [K05658; EC 7.6.2.2]
  ABCB1 (122438220): ATP-dependent translocase ABCB1 isoform X1 [K05658; EC 7.6.2.2]
  122438231: phosphatidylcholine translocator ABCB4 isoform X1 [K05659; EC 7.6.2.2]
  ABCB5 (122437757): ATP-binding cassette sub-family B member 5 [K05660]
  ABCB6 (122426873): ATP-binding cassette sub-family B member 6 [K05661]
  ABCB7 (122435512): iron-sulfur clusters transporter ABCB7, mitochondrial [K05662]
  122437356: iron-sulfur clusters transporter ABCB7 [K05662]
  ABCB11 (122453927): bile salt export pump isoform X1 [K05664]
  ABCC1 (122432785): multidrug resistance-associated protein 1 isoform X1 [K05665; EC 7.6.2.3]
  ABCC2 (122446479): ATP-binding cassette sub-family C member 2 [K05666]
  ABCC3 (122443506): ATP-binding cassette sub-family C member 3 [K05667]
  122447235: ATP-binding cassette sub-family C member 4-like [K05673]
  122447477: ATP-binding cassette sub-family C member 4-like isoform X1 [K05673]
  122447237: LOW QUALITY PROTEIN: ATP-binding cassette sub-family C member 4-like [K05673]
  122447587: ATP-binding cassette sub-family C member 4-like isoform X1 [K05673]
  122447238: ATP-binding cassette sub-family C member 4-like [K05673]
  122447239: ATP-binding cassette sub-family C member 4-like [K05673]
  122447240: ATP-binding cassette sub-family C member 4-like [K05673]
  122447589: ATP-binding cassette sub-family C member 4-like isoform X1 [K05673]
  122447592: ATP-binding cassette sub-family C member 4-like [K05673]
  122447590: LOW QUALITY PROTEIN: ATP-binding cassette sub-family C member 4-like [K05673]
  122447588: ATP-binding cassette sub-family C member 4-like [K05673]
  ABCC4 (122447141): ATP-binding cassette sub-family C member 4 isoform X1 [K05673]
  ABCC5 (122444872): multidrug resistance-associated protein 5 isoform X1 [K05668]
  ABCC6 (122433452): ATP-binding cassette sub-family C member 6 [K05669]
  ABCC10 (122429750): ATP-binding cassette sub-family C member 10 isoform X1 [K05674]
  ABCC11 (122421636): ATP-binding cassette sub-family C member 11 isoform X1 [K05671]
  ABCC12 (122421622): ATP-binding cassette sub-family C member 12 [K05672]
  122428741: multidrug resistance-associated protein 1-like [K05670]
  CFTR (122438337): cystic fibrosis transmembrane conductance regulator isoform X1 [K05031; EC 5.6.1.6]
  ABCC8 (122450186): ATP-binding cassette sub-family C member 8 isoform X1 [K05032]
  ABCC9 (122423262): ATP-binding cassette sub-family C member 9 isoform X1 [K05033]
  ABCD1 (122434445): ATP-binding cassette sub-family D member 1 [K05675; EC 7.6.2.4]
  ABCD2 (122427537): ATP-binding cassette sub-family D member 2 isoform X1 [K05676; EC 7.6.2.4]
  ABCD3 (122436668): ATP-binding cassette sub-family D member 3 isoform X1 [K05677; EC 7.6.2.4]
  ABCD4 (122443852): lysosomal cobalamin transporter ABCD4 isoform X1 [K05678; EC 7.6.2.8]
  ABCG1 (122445375): ATP-binding cassette sub-family G member 1 isoform X1 [K05679]
  ABCG4 (122450321): ATP-binding cassette sub-family G member 4 isoform X1 [K05680]
  ABCG2 (122422251): broad substrate specificity ATP-binding cassette transporter ABCG2 [K05681]
  ABCG5 (122441625): ATP-binding cassette sub-family G member 5 [K05683]
  ABCG8 (122441624): ATP-binding cassette sub-family G member 8 isoform X1 [K05684]
